Biotin biosynthesis in Streptomyces xiamenensis

Class: Cofactor biosynthesis. Proteins placed by automatic annotation (unreviewed entries).

Sub-pathway: 7,8-diaminononanoate from 8-amino-7-oxononanoate (SAM route)
Step 1 of 1: adenosylmethionine--8-amino-7-oxononanoate transaminase (EC 2.6.1.62). Genes: bioA (SXIM_50820, A0A0F7CQI4)
  (8S)-8-amino-7-oxononanoate + S-adenosyl-L-methionine = S-adenosyl-4-methylsulfanyl-2-oxobutanoate + (7R,8S)-7,8-diammoniononanoate [RHEA:16861]

Sub-pathway: biotin from 7,8-diaminononanoate
Step 1 of 2: dethiobiotin synthase (EC 6.3.3.3). Genes: bioD (SXIM_50810, A0A0F7G166)
  (7R,8S)-7,8-diammoniononanoate + CO2 + ATP = (4R,5S)-dethiobiotin + ADP + phosphate + 3 H(+) [RHEA:15805]
Step 2 of 2: biotin synthase (EC 2.8.1.6). Genes: bioB (SXIM_50830, A0A0F7G0G1)
  (4R,5S)-dethiobiotin + (sulfur carrier)-SH + 2 reduced [2Fe-2S]-[ferredoxin] + 2 S-adenosyl-L-methionine = (sulfur carrier)-H + biotin + 2 5'-deoxyadenosine + 2 L-methionine + 2 oxidized [2Fe-2S]-[ferredoxin] [RHEA:22060]
